Type IVB secretion/DNA transfer system in Fuerstiella marisgermanici NH11

Genome GCF_001983935.1 (Planctomycetota); 1 of 7 orthologous groups present.

- DotG, Type IVB secretion/DNA transfer system protein DotG/IcmE, contains pentapeptide repeats (COG1357): Fuma_RS17430 (WP_077025249.1, 636 aa), Fuma_RS17435 (WP_077025250.1, 1074 aa), Fuma_RS24825 (WP_077026493.1, 276 aa), Fuma_RS29800 (WP_077027324.1, 242 aa)
Not found in this genome: DotC (COG6034), DotD (COG6035), DotE (COG6036), DotF (COG6037), DotH (COG6038), DotN (COG6039)
